AGORA2 Enterococcus faecium ERR2221310: Glycerophospholipid metabolism
Organism: Enterococcus faecium ERR2221310
108 reactions and 21 genes.

reaction | equation | compartment | EC | gene rule | PMID
AIHPDCOATA: 14-methyl-hexa-decanoyl-ACP[acyl-carrier-protein] transferase | 14-methyl-hexa-decanoyl-ACP + Coenzyme A <=> acyl carrier protein + fa12coa,Anteiso-C17:0 CoA Anteisoheptadecanoyl-CoA | cytosol | 2.3.1.180 | ERR2221310.contigs.RAST.CDS.2957 or ERR2221310.contigs.RAST.CDS.2497 | -
2MBCOATA: 2-methylbutanoyl-CoA[acyl-carrier-protein] transferase | 2-methylbutanoyl-CoA(4-) + acyl carrier protein <=> 2-methylbutanoyl-ACP,2-methylbutyryl-ACP + Coenzyme A | cytosol | 2.3.1.180 | ERR2221310.contigs.RAST.CDS.2957 or ERR2221310.contigs.RAST.CDS.2497 | -
AIPDCOATA: 12-methyl-tetra-decanoyl-ACP[acyl-carrier-protein] transferase | 12-methyl-tetra-decanoyl-ACP + Coenzyme A <=> acyl carrier protein + fa4coa,Anteiso-C15:0 CoA Anteisopentadecanoyl-CoA | cytosol | 2.3.1.180 | ERR2221310.contigs.RAST.CDS.2497 or ERR2221310.contigs.RAST.CDS.2957 | -
IBCOATA: 2-methylpropionyl-CoA[acyl-carrier-protein] transferase | acyl carrier protein + isobutyryl-CoA(4-) <=> 2-methylpropionyl-ACP,isobutyryl-ACP + Coenzyme A | cytosol | 2.3.1.180 | ERR2221310.contigs.RAST.CDS.2957 or ERR2221310.contigs.RAST.CDS.2497 | -
IHDCOATA: 14-methyl-pentadecanoyl-ACP[acyl-carrier-protein] transferase | 14-methyl-pentadecanoyl-ACP + Coenzyme A <=> acyl carrier protein + fa6coa,Iso-C16:0 CoA Isohexadecanoyl-CoA | cytosol | 2.3.1.180 | ERR2221310.contigs.RAST.CDS.2497 or ERR2221310.contigs.RAST.CDS.2957 | -
IHPDCOATA: 15-methyl-hexa-decanoyl-ACP[acyl-carrier-protein] transferase | 15-methyl-hexa-decanoyl-ACP + Coenzyme A <=> acyl carrier protein + fa11coa, Iso-C17:0 CoA Isoheptadecanoyl-CoA | cytosol | 2.3.1.180 | ERR2221310.contigs.RAST.CDS.2497 or ERR2221310.contigs.RAST.CDS.2957 | -
IPDCOATA: 13-methyl-tetra-decanoyl-ACP[acyl-carrier-protein] transferase | 13-methyl-tetra-decanoyl-ACP + Coenzyme A <=> acyl carrier protein + fa3coa,Iso-C15:0 CoA Isopentadecanoyl-CoA | cytosol | 2.3.1.180 | ERR2221310.contigs.RAST.CDS.2497 or ERR2221310.contigs.RAST.CDS.2957 | -
ITDCOATA: 12-methyl-tridecanoyl-ACP[acyl-carrier-protein] transferase | 12-methyl-tridecanoyl-ACP + Coenzyme A <=> acyl carrier protein + fa1coa,Iso-C14:0 CoA Isotetradecanoyl-CoA | cytosol | 2.3.1.180 | ERR2221310.contigs.RAST.CDS.2957 or ERR2221310.contigs.RAST.CDS.2497 | -
IVCOATA: 3-methylbutanoyl-CoA[acyl-carrier-protein] transferase | acyl carrier protein + Isovaleryl-CoA <=> 3-methylbutanoyl-ACP,isovaleryl-ACP + Coenzyme A | cytosol | 2.3.1.180 | ERR2221310.contigs.RAST.CDS.2497 or ERR2221310.contigs.RAST.CDS.2957 | -
PMTCOATA: hexadecanoyl-ACP[acyl-carrier-protein] transferase | Coenzyme A + Palmitoyl-ACP (n-C16:0ACP) <=> acyl carrier protein + Palmitoyl-CoA (n-C16:0CoA) | cytosol | 2.3.1.180 | ERR2221310.contigs.RAST.CDS.2957 or ERR2221310.contigs.RAST.CDS.2497 | -
STCOATA: stearyl-ACP[acyl-carrier-protein] transferase | Coenzyme A + Octadecanoyl-ACP (n-C18:0ACP) <=> acyl carrier protein + Stearoyl-CoA (n-C18:0CoA) | cytosol | 2.3.1.180 | ERR2221310.contigs.RAST.CDS.2497 or ERR2221310.contigs.RAST.CDS.2957 | -
TDCOATA: tetradecanoyl-ACP[acyl-carrier-protein] transferase | Coenzyme A + Myristoyl-ACP (n-C14:0ACP) <=> acyl carrier protein + Tetradecanoyl-CoA (n-C14:0CoA) | cytosol | 2.3.1.180 | ERR2221310.contigs.RAST.CDS.2497 or ERR2221310.contigs.RAST.CDS.2957 | -
ACOAAGPAT140: myristoyl-1-acylglycerol-3-phosphate O-acyltransferase | 1-tetradecanoyl-sn-glycerol 3-phosphate + Tetradecanoyl-CoA (n-C14:0CoA) => Coenzyme A + 1,2-ditetradecanoyl-sn-glycerol 3-phosphate | cytosol | 2.3.1.51 | ERR2221310.contigs.RAST.CDS.2257 | -
DASYN140: CDP-diacylglycerol synthetase (n-C14:0) | CTP + proton + 1,2-ditetradecanoyl-sn-glycerol 3-phosphate => CDP-1,2-ditetradecanoylglycerol + Diphosphate | cytosol | 2.7.7.41 | ERR2221310.contigs.RAST.CDS.2368 | -
PGSA140: Phosphatidylglycerol synthase (n-C14:0) | CDP-1,2-ditetradecanoylglycerol + Glycerol 3-phosphate => CMP + proton + Phosphatidylglycerophosphate (ditetradecanoyl, n-C14:0) | cytosol | 2.7.8.5 | ERR2221310.contigs.RAST.CDS.2722 or ERR2221310.contigs.RAST.CDS.2460 | -
ACOAAGPAT180: stearoyl-1-acylglycerol-3-phosphate O-acyltransferase | 1-octadecanoyl-sn-glycerol 3-phosphate + Stearoyl-CoA (n-C18:0CoA) => Coenzyme A + 1,2-dioctadecanoyl-sn-glycerol 3-phosphate | cytosol | 2.3.1.51 | ERR2221310.contigs.RAST.CDS.2257 | -
DASYN180: CDP-diacylglycerol synthetase (n-C18:0) | CTP + proton + 1,2-dioctadecanoyl-sn-glycerol 3-phosphate => CDP-1,2-dioctadecanoylglycerol + Diphosphate | cytosol | 2.7.7.41 | ERR2221310.contigs.RAST.CDS.2368 | -
PGSA180: Phosphatidylglycerol synthase (n-C18:0) | CDP-1,2-dioctadecanoylglycerol + Glycerol 3-phosphate => CMP + proton + Phosphatidylglycerophosphate (dioctadecanoyl, n-C18:0) | cytosol | 2.7.8.5 | ERR2221310.contigs.RAST.CDS.2460 or ERR2221310.contigs.RAST.CDS.2722 | -
PGPP180: phosphatidylglycerol phosphate phosphatase (n-C18:0) | Water + Phosphatidylglycerophosphate (dioctadecanoyl, n-C18:0) => Phosphatidylglycerol (dioctadecanoyl, n-C18:0) + hydrogenphosphate | cytosol | 3.1.3.27 | - | -
CLPNS180: stearoyl-cardiolipin synthase | 2 Phosphatidylglycerol (dioctadecanoyl, n-C18:0) <=> cardiolipin (tetraoctadecanoyl, n-C18:0) + Glycerol | cytosol | 2.7.8.- | ERR2221310.contigs.RAST.CDS.1281 or ERR2221310.contigs.RAST.CDS.884 | -
CLPNS140: myristoyl-cardiolipin synthase | 2 Phosphatidylglycerol (ditetradecanoyl, n-C14:0) <=> cardiolipin (tetratetradecanoyl, n-C14:0) + Glycerol | cytosol | 2.7.8.- | ERR2221310.contigs.RAST.CDS.884 or ERR2221310.contigs.RAST.CDS.1281 | -
CLPNS160: palmitoyl-cardiolipin synthase | 2 Phosphatidylglycerol (dihexadecanoyl, n-C16:0) <=> cardiolipin (tetrahexadecanoyl, n-C16:0) + Glycerol | cytosol | 2.7.8.- | ERR2221310.contigs.RAST.CDS.884 or ERR2221310.contigs.RAST.CDS.1281 | -
CLPNSAI15: anteisopentadecanoyl-cardiolipin synthase | 2 Phosphatidylglycerol (12-methyl-tetradecanoyl, anteiso-C15) <=> cardiolipin (12-methyl-tetradecanoyl, anteiso-C15) + Glycerol | cytosol | 2.7.8.- | ERR2221310.contigs.RAST.CDS.1281 or ERR2221310.contigs.RAST.CDS.884 | -
CLPNSAI17: anteisoheptadecanoyl-cardiolipin synthase | 2 Phosphatidylglycerol (14-methyl-hexadecanoyl, anteiso-C17) <=> cardiolipin (14-methyl-hexadecanoyl, anteiso-C17) + Glycerol | cytosol | 2.7.8.- | ERR2221310.contigs.RAST.CDS.884 or ERR2221310.contigs.RAST.CDS.1281 | -
CLPNSI14: isotetradecanoyl-cardiolipin synthase | 2 Phosphatidylglycerol (12-methyltridecanoyl, iso-C14) <=> cardiolipin (12-methyl-tridecanoyl, iso-C14) + Glycerol | cytosol | 2.7.8.- | ERR2221310.contigs.RAST.CDS.1281 or ERR2221310.contigs.RAST.CDS.884 | -
CLPNSI15: isopentadecanoyl-cardiolipin synthase | 2 Phosphatidylglycerol (13-methyltetradecanoyl, iso-C15) <=> cardiolipin (13-methyl-tetradecanoyl, iso-C15) + Glycerol | cytosol | 2.7.8.- | ERR2221310.contigs.RAST.CDS.1281 or ERR2221310.contigs.RAST.CDS.884 | -
CLPNSI16: isohexadecanoyl-cardiolipin synthase | 2 Phosphatidylglycerol (14-methylpentadecanoyl, iso-C16) <=> cardiolipin (14-methyl-pentadecanoyl, iso-C16) + Glycerol | cytosol | 2.7.8.- | ERR2221310.contigs.RAST.CDS.1281 or ERR2221310.contigs.RAST.CDS.884 | -
CLPNSI17: isoheptadecanoyl-cardiolipin synthase | 2 Phosphatidylglycerol (15-methyl-hexadecanoyl, iso-C17) <=> cardiolipin (15-methyl-hexadecanoyl, iso-C17) + Glycerol | cytosol | 2.7.8.- | ERR2221310.contigs.RAST.CDS.1281 or ERR2221310.contigs.RAST.CDS.884 | -
GLYCDx: Glycerol dehydrogenase | Glycerol + Nicotinamide adenine dinucleotide => glycerone + proton + Nicotinamide adenine dinucleotide - reduced | cytosol | 1.1.1.6 | ERR2221310.contigs.RAST.CDS.2342 or ERR2221310.contigs.RAST.CDS.2341 or ERR2221310.contigs.RAST.CDS.1764 | -
GLYK: Glycerol Kinase | ATP + Glycerol => ADP + Glycerol 3-phosphate + proton | cytosol | 2.7.1.30 | ERR2221310.contigs.RAST.CDS.2465 | -
G3PAT120: glycerol-3-phosphate acyltransferase (C12:0) | Dodecanoyl-ACP (n-C12:0ACP) + Glycerol 3-phosphate => 1-acyl-sn-glycerol 3-phosphate(2-) + acyl carrier protein | cytosol | 2.3.1.15 | ERR2221310.contigs.RAST.CDS.2862 and ERR2221310.contigs.RAST.CDS.943 | -
AGPAT120: 1-tetradecanoyl-sn-glycerol 3-phosphate O-acyltransferase (n-C12:0) | 1-acyl-sn-glycerol 3-phosphate(2-) + Dodecanoyl-ACP (n-C12:0ACP) => acyl carrier protein + 1,2-didodecanoyl-sn-glycerol 3-phosphate | cytosol | 2.3.1.51 | ERR2221310.contigs.RAST.CDS.2257 | -
DASYN120: CDP-diacylglycerol synthetase (n-C12:0) | CTP + proton + 1,2-didodecanoyl-sn-glycerol 3-phosphate => CDP-1,2-didodecanoylglycerol + Diphosphate | cytosol | 2.7.7.41 | ERR2221310.contigs.RAST.CDS.2368 | -
PGSA120: Phosphatidylglycerol synthase (n-C12:0) | CDP-1,2-didodecanoylglycerol + Glycerol 3-phosphate => CMP + proton + Phosphatidylglycerophosphate (didodecanoyl, n-C12:0) | cytosol | 2.7.8.5 | ERR2221310.contigs.RAST.CDS.2722 or ERR2221310.contigs.RAST.CDS.2460 | -
G3PAT140: glycerol-3-phosphate acyltransferase (C14:0) | Glycerol 3-phosphate + Myristoyl-ACP (n-C14:0ACP) => 1-tetradecanoyl-sn-glycerol 3-phosphate + acyl carrier protein | cytosol | 2.3.1.15 | ERR2221310.contigs.RAST.CDS.2862 and ERR2221310.contigs.RAST.CDS.943 | -
AGPAT140: 1-tetradecanoyl-sn-glycerol 3-phosphate O-acyltransferase (n-C14:0) | 1-tetradecanoyl-sn-glycerol 3-phosphate + Myristoyl-ACP (n-C14:0ACP) => acyl carrier protein + 1,2-ditetradecanoyl-sn-glycerol 3-phosphate | cytosol | 2.3.1.51 | ERR2221310.contigs.RAST.CDS.2257 | -
G3PAT141: glycerol-3-phosphate acyltransferase (C14:1) | Glycerol 3-phosphate + cis-tetradec-7-enoyl-[acyl-carrier protein] (n-C14:1) => 1-tetradec-7-enoyl-sn-glycerol 3-phosphate + acyl carrier protein | cytosol | 2.3.1.15 | ERR2221310.contigs.RAST.CDS.2862 and ERR2221310.contigs.RAST.CDS.943 | -
AGPAT141: 1-tetradec-7-enoyl-sn-glycerol 3-phosphate O-acyltransferase (n-C14:1) | 1-tetradec-7-enoyl-sn-glycerol 3-phosphate + cis-tetradec-7-enoyl-[acyl-carrier protein] (n-C14:1) => acyl carrier protein + 1,2-ditetradec-7-enoyl-sn-glycerol 3-phosphate | cytosol | 2.3.1.51 | ERR2221310.contigs.RAST.CDS.2257 | -
DASYN141: CDP-diacylglycerol synthetase (n-C14:1) | CTP + proton + 1,2-ditetradec-7-enoyl-sn-glycerol 3-phosphate => CDP-1,2-ditetradec-7-enoylglycerol + Diphosphate | cytosol | 2.7.7.41 | ERR2221310.contigs.RAST.CDS.2368 | -
PGSA141: Phosphatidylglycerol synthase (n-C14:1) | CDP-1,2-ditetradec-7-enoylglycerol + Glycerol 3-phosphate => CMP + proton + Phosphatidylglycerophosphate (ditetradec-7-enoyl, n-C14:1) | cytosol | 2.7.8.5 | ERR2221310.contigs.RAST.CDS.2722 or ERR2221310.contigs.RAST.CDS.2460 | -
G3PAT160: glycerol-3-phosphate acyltransferase (C16:0) | Glycerol 3-phosphate + Palmitoyl-ACP (n-C16:0ACP) => 1-hexadecanoyl-sn-glycerol 3-phosphate + acyl carrier protein | cytosol | 2.3.1.15 | ERR2221310.contigs.RAST.CDS.943 and ERR2221310.contigs.RAST.CDS.2862 | -
ACOAAGPAT160: palmitoyl-1-acylglycerol-3-phosphate O-acyltransferase | 1-hexadecanoyl-sn-glycerol 3-phosphate + Palmitoyl-CoA (n-C16:0CoA) => Coenzyme A + 1,2-dihexadecanoyl-sn-glycerol 3-phosphate | cytosol | 2.3.1.51 | ERR2221310.contigs.RAST.CDS.2257 | -
DASYN160: CDP-diacylglycerol synthetase (n-C16:0) | CTP + proton + 1,2-dihexadecanoyl-sn-glycerol 3-phosphate => CDP-1,2-dihexadecanoylglycerol + Diphosphate | cytosol | 2.7.7.41 | ERR2221310.contigs.RAST.CDS.2368 | -
PGSA160: Phosphatidylglycerol synthase (n-C16:0) | CDP-1,2-dihexadecanoylglycerol + Glycerol 3-phosphate => CMP + proton + Phosphatidylglycerophosphate (dihexadecanoyl, n-C16:0) | cytosol | 2.7.8.5 | ERR2221310.contigs.RAST.CDS.2722 or ERR2221310.contigs.RAST.CDS.2460 | -
AGPAT160: 1-hexadecanoyl-sn-glycerol 3-phosphate O-acyltransferase (n-C16:0) | 1-hexadecanoyl-sn-glycerol 3-phosphate + Palmitoyl-ACP (n-C16:0ACP) => acyl carrier protein + 1,2-dihexadecanoyl-sn-glycerol 3-phosphate | cytosol | 2.3.1.51 | ERR2221310.contigs.RAST.CDS.2257 | -
G3PAT161: glycerol-3-phosphate acyltransferase (C16:1) | Glycerol 3-phosphate + cis-hexadec-9-enoyl-[acyl-carrier protein] (n-C16:1) => 1-hexadec-9-enoyl-sn-glycerol 3-phosphate + acyl carrier protein | cytosol | 2.3.1.15 | ERR2221310.contigs.RAST.CDS.2862 and ERR2221310.contigs.RAST.CDS.943 | -
AGPAT161: 1-hexadec-7-enoyl-sn-glycerol 3-phosphate O-acyltransferase (n-C16:1) | 1-hexadec-9-enoyl-sn-glycerol 3-phosphate + cis-hexadec-9-enoyl-[acyl-carrier protein] (n-C16:1) => acyl carrier protein + 1,2-dihexadec-9-enoyl-sn-glycerol 3-phosphate | cytosol | 2.3.1.51 | ERR2221310.contigs.RAST.CDS.2257 | -
DASYN161: CDP-diacylglycerol synthetase (n-C16:1) | CTP + proton + 1,2-dihexadec-9-enoyl-sn-glycerol 3-phosphate => CDP-1,2-dihexadec-9-enoylglycerol + Diphosphate | cytosol | 2.7.7.41 | ERR2221310.contigs.RAST.CDS.2368 | -
PGSA161: Phosphatidylglycerol synthase (n-C16:1) | CDP-1,2-dihexadec-9-enoylglycerol + Glycerol 3-phosphate => CMP + proton + Phosphatidylglycerophosphate (dihexadec-9-enoyl, n-C16:1) | cytosol | 2.7.8.5 | ERR2221310.contigs.RAST.CDS.2460 or ERR2221310.contigs.RAST.CDS.2722 | -
G3PAT180: glycerol-3-phosphate acyltransferase (C18:0) | Glycerol 3-phosphate + Octadecanoyl-ACP (n-C18:0ACP) => 1-octadecanoyl-sn-glycerol 3-phosphate + acyl carrier protein | cytosol | 2.3.1.15 | ERR2221310.contigs.RAST.CDS.943 and ERR2221310.contigs.RAST.CDS.2862 | -
AGPAT180: 1-octadecanoyl-sn-glycerol 3-phosphate O-acyltransferase (n-C18:0) | 1-octadecanoyl-sn-glycerol 3-phosphate + Octadecanoyl-ACP (n-C18:0ACP) => acyl carrier protein + 1,2-dioctadecanoyl-sn-glycerol 3-phosphate | cytosol | 2.3.1.51 | ERR2221310.contigs.RAST.CDS.2257 | -
G3PAT181: glycerol-3-phosphate acyltransferase (C18:1) | Glycerol 3-phosphate + cis-octadec-11-enoyl-[acyl-carrier protein] (n-C18:1) => 1-octadec-11-enoyl-sn-glycerol 3-phosphate + acyl carrier protein | cytosol | 2.3.1.15 | ERR2221310.contigs.RAST.CDS.2862 and ERR2221310.contigs.RAST.CDS.943 | -
AGPAT181: 1-octadec-7-enoyl-sn-glycerol 3-phosphate O-acyltransferase (n-C18:1) | 1-octadec-11-enoyl-sn-glycerol 3-phosphate + cis-octadec-11-enoyl-[acyl-carrier protein] (n-C18:1) => acyl carrier protein + 1,2-dioctadec-11-enoyl-sn-glycerol 3-phosphate | cytosol | 2.3.1.51 | ERR2221310.contigs.RAST.CDS.2257 | -
DASYN181: CDP-diacylglycerol synthetase (n-C18:1) | CTP + proton + 1,2-dioctadec-11-enoyl-sn-glycerol 3-phosphate => CDP-1,2-dioctadec-11-enoylglycerol + Diphosphate | cytosol | 2.7.7.41 | ERR2221310.contigs.RAST.CDS.2368 | -
PGSA181: Phosphatidylglycerol synthase (n-C18:1) | CDP-1,2-dioctadec-11-enoylglycerol + Glycerol 3-phosphate => CMP + proton + Phosphatidylglycerophosphate (dioctadec-11-enoyl, n-C18:1) | cytosol | 2.7.8.5 | ERR2221310.contigs.RAST.CDS.2722 or ERR2221310.contigs.RAST.CDS.2460 | -
G3PATAI15: anteisopentadecanoyl-glycerol-3-phosphate O-acyltransferase | fa4coa,Anteiso-C15:0 CoA Anteisopentadecanoyl-CoA + Glycerol 3-phosphate + proton => 1-anteisopentadecanoyl-sn-glycerol 3-phosphate (12-methyl-tetradecanoyl, anteiso-C15) + Coenzyme A | cytosol | 2.3.1.15 | ERR2221310.contigs.RAST.CDS.2862 and ERR2221310.contigs.RAST.CDS.943 | -
ACOAAGPATAI15: anteisopentadecanoyl-1-acylglycerol-3-phosphate O-acyltransferase | 1-anteisopentadecanoyl-sn-glycerol 3-phosphate (12-methyl-tetradecanoyl, anteiso-C15) + fa4coa,Anteiso-C15:0 CoA Anteisopentadecanoyl-CoA => Coenzyme A + proton + 1,2-dianteisopentadecanoyl-sn-glycerol 3-phosphate (12-methyl-tetradecanoyl, anteiso-C15) | cytosol | 2.3.1.51 | ERR2221310.contigs.RAST.CDS.2257 | -
DASYNAI15: anteisopentadecanoyl-phosphatidate cytidylyltransferase | CTP + proton + 1,2-dianteisopentadecanoyl-sn-glycerol 3-phosphate (12-methyl-tetradecanoyl, anteiso-C15) => CDP-1,2-dianteisopentadecanoylglycerol (12-methyl-tetradecanoyl, anteiso-C15) + Diphosphate | cytosol | 2.7.7.41 | ERR2221310.contigs.RAST.CDS.2368 | -
PGSAAI15: anteisopentadecanoyl-CDPdiacylglycerolsn-glycerol-3-phosphate 3-phosphatidyltransferase | CDP-1,2-dianteisopentadecanoylglycerol (12-methyl-tetradecanoyl, anteiso-C15) + Glycerol 3-phosphate => CMP + proton + Phosphatidylglycerophosphate (12-methyl-tetradecanoyl, anteiso-C15) | cytosol | 2.7.8.5 | ERR2221310.contigs.RAST.CDS.2460 or ERR2221310.contigs.RAST.CDS.2722 | -
G3PATAI17: anteisoheptadecanoyl-glycerol-3-phosphate O-acyltransferase | fa12coa,Anteiso-C17:0 CoA Anteisoheptadecanoyl-CoA + Glycerol 3-phosphate => 1-anteisoheptadecanoyl-sn-glycerol 3-phosphate (14-methyl-hexadecanoyl, anteiso-C17) + Coenzyme A | cytosol | 2.3.1.15 | ERR2221310.contigs.RAST.CDS.943 and ERR2221310.contigs.RAST.CDS.2862 | -
ACOAAGPATAI17: anteisoheptadecanoyl-1-acylglycerol-3-phosphate O-acyltransferase | 1-anteisoheptadecanoyl-sn-glycerol 3-phosphate (14-methyl-hexadecanoyl, anteiso-C17) + fa12coa,Anteiso-C17:0 CoA Anteisoheptadecanoyl-CoA => Coenzyme A + 1,2-dianteisoheptadecanoyl-sn-glycerol 3-phosphate (14-methyl-hexadecanoyl, anteiso-C17) | cytosol | 2.3.1.51 | ERR2221310.contigs.RAST.CDS.2257 | -
DASYNAI17: anteisoheptadecanoyl-phosphatidate cytidylyltransferase | CTP + proton + 1,2-dianteisoheptadecanoyl-sn-glycerol 3-phosphate (14-methyl-hexadecanoyl, anteiso-C17) => CDP-1,2-dianteisoheptadecanoylglycerol (14-methyl-hexadecanoyl, anteiso-C17) + Diphosphate | cytosol | 2.7.7.41 | ERR2221310.contigs.RAST.CDS.2368 | -
PGSAAI17: anteisoheptadecanoyl-CDPdiacylglycerolsn-glycerol-3-phosphate 3-phosphatidyltransferase | CDP-1,2-dianteisoheptadecanoylglycerol (14-methyl-hexadecanoyl, anteiso-C17) + Glycerol 3-phosphate => CMP + proton + Phosphatidylglycerophosphate (14-methyl-hexadecanoyl, anteiso-C17) | cytosol | 2.7.8.5 | ERR2221310.contigs.RAST.CDS.2722 or ERR2221310.contigs.RAST.CDS.2460 | -
PGPPAI17: anteisoheptadecanoyl-Phosphatidylglycerophosphate phosphohydrolase | Water + Phosphatidylglycerophosphate (14-methyl-hexadecanoyl, anteiso-C17) => Phosphatidylglycerol (14-methyl-hexadecanoyl, anteiso-C17) + hydrogenphosphate | cytosol | 3.1.3.27 | - | -
PSSAAI17: anteisoheptadecanoyl-CDPdiacylglycerol-serine O-phosphatidyltransferase | CDP-1,2-dianteisoheptadecanoylglycerol (14-methyl-hexadecanoyl, anteiso-C17) + L-serine => CMP + proton + Phosphatidylserine (14-methyl-hexadecanoyl, anteiso-C17) | cytosol | 2.7.8.8 | - | -
PSDAI17: anteisoheptadecanoyl-phosphatidylserine decarboxylase | proton + Phosphatidylserine (14-methyl-hexadecanoyl, anteiso-C17) => Carbon dioxide + Phosphatidylethanolamine (14-methyl-hexadecanoyl, anteiso-C17) | cytosol | 4.1.1.65 | - | -
G3PATI14: isotetradecanoyl-glycerol-3-phosphate O-acyltransferase | Glycerol 3-phosphate + proton + fa1coa,Iso-C14:0 CoA Isotetradecanoyl-CoA => 1-isotetradecanoyl-sn-glycerol 3-phosphate (12-methyl-tridecanoyl, iso-C14) + Coenzyme A | cytosol | 2.3.1.15 | ERR2221310.contigs.RAST.CDS.2862 and ERR2221310.contigs.RAST.CDS.943 | -
ACOAAGPATI14: isotetradecanoyl-1-acylglycerol-3-phosphate O-acyltransferase | 1-isotetradecanoyl-sn-glycerol 3-phosphate (12-methyl-tridecanoyl, iso-C14) + fa1coa,Iso-C14:0 CoA Isotetradecanoyl-CoA => Coenzyme A + proton + 1,2-diisotetradecanoyl-sn-glycerol 3-phosphate (12-methyl-tridecanoyl, iso-C14) | cytosol | 2.3.1.51 | ERR2221310.contigs.RAST.CDS.2257 | -
DASYNI14: isotetradecanoyl-phosphatidate cytidylyltransferase | CTP + proton + 1,2-diisotetradecanoyl-sn-glycerol 3-phosphate (12-methyl-tridecanoyl, iso-C14) => CDP-1,2-diisotetradecanoylglycerol (12-methyl-tridecanoyl, iso-C14) + Diphosphate | cytosol | 2.7.7.41 | ERR2221310.contigs.RAST.CDS.2368 | -
PGSAI14: isotetradecanoyl-CDPdiacylglycerolsn-glycerol-3-phosphate 3-phosphatidyltransferase | CDP-1,2-diisotetradecanoylglycerol (12-methyl-tridecanoyl, iso-C14) + Glycerol 3-phosphate => CMP + proton + Phosphatidylglycerophosphate (12-methyltridecanoyl, iso-C14) | cytosol | 2.7.8.5 | ERR2221310.contigs.RAST.CDS.2722 or ERR2221310.contigs.RAST.CDS.2460 | -
G3PATI15: isopentadecanoyl-glycerol-3-phosphate O-acyltransferase | Glycerol 3-phosphate + proton + fa3coa,Iso-C15:0 CoA Isopentadecanoyl-CoA => 1-isopentadecanoyl-sn-glycerol 3-phosphate (13-methyl-tetradecanoyl, iso-C15) + Coenzyme A | cytosol | 2.3.1.15 | ERR2221310.contigs.RAST.CDS.943 and ERR2221310.contigs.RAST.CDS.2862 | -
ACOAAGPATI15: isopentadecanoyl-1-acylglycerol-3-phosphate O-acyltransferase | 1-isopentadecanoyl-sn-glycerol 3-phosphate (13-methyl-tetradecanoyl, iso-C15) + fa3coa,Iso-C15:0 CoA Isopentadecanoyl-CoA => Coenzyme A + proton + 1,2-diisopentadecanoyl-sn-glycerol 3-phosphate (13-methyl-tetradecanoyl, iso-C15) | cytosol | 2.3.1.51 | ERR2221310.contigs.RAST.CDS.2257 | -
DASYNI15: isopentadecanoyl-phosphatidate cytidylyltransferase | CTP + proton + 1,2-diisopentadecanoyl-sn-glycerol 3-phosphate (13-methyl-tetradecanoyl, iso-C15) => CDP-1,2-diisopentadecanoylglycerol (13-methyl-tetradecanoyl, iso-C15) + Diphosphate | cytosol | 2.7.7.41 | ERR2221310.contigs.RAST.CDS.2368 | -
PGSAI15: isopentadecanoyl-CDPdiacylglycerolsn-glycerol-3-phosphate 3-phosphatidyltransferase | CDP-1,2-diisopentadecanoylglycerol (13-methyl-tetradecanoyl, iso-C15) + Glycerol 3-phosphate => CMP + proton + Phosphatidylglycerophosphate (13-methyltetradecanoyl, iso-C15) | cytosol | 2.7.8.5 | ERR2221310.contigs.RAST.CDS.2722 or ERR2221310.contigs.RAST.CDS.2460 | -
G3PATI16: isohexadecanoyl-glycerol-3-phosphate O-acyltransferase | Glycerol 3-phosphate + proton + fa6coa,Iso-C16:0 CoA Isohexadecanoyl-CoA => 1-isohexadecanoyl-sn-glycerol 3-phosphate (14-methyl-pentadecanoyl, iso-C16) + Coenzyme A | cytosol | 2.3.1.15 | ERR2221310.contigs.RAST.CDS.2862 and ERR2221310.contigs.RAST.CDS.943 | -
ACOAAGPATI16: isohexadecanoyl-1-acylglycerol-3-phosphate O-acyltransferase | 1-isohexadecanoyl-sn-glycerol 3-phosphate (14-methyl-pentadecanoyl, iso-C16) + fa6coa,Iso-C16:0 CoA Isohexadecanoyl-CoA => Coenzyme A + proton + 1,2-diisohexadecanoyl-sn-glycerol 3-phosphate (14-methyl-pentadecanoyl, iso-C16) | cytosol | 2.3.1.51 | ERR2221310.contigs.RAST.CDS.2257 | -
DASYNI16: isohexadecanoyl-phosphatidate cytidylyltransferase | CTP + proton + 1,2-diisohexadecanoyl-sn-glycerol 3-phosphate (14-methyl-pentadecanoyl, iso-C16) => CDP-1,2-diisohexadecanoylglycerol (14-methyl-pentadecanoyl, iso-C16) + Diphosphate | cytosol | 2.7.7.41 | ERR2221310.contigs.RAST.CDS.2368 | -
PGSAI16: isohexadecanoyl-CDPdiacylglycerolsn-glycerol-3-phosphate 3-phosphatidyltransferase | CDP-1,2-diisohexadecanoylglycerol (14-methyl-pentadecanoyl, iso-C16) + Glycerol 3-phosphate => CMP + proton + Phosphatidylglycerophosphate (14-methylpentadecanoyl, iso-C16) | cytosol | 2.7.8.5 | ERR2221310.contigs.RAST.CDS.2460 or ERR2221310.contigs.RAST.CDS.2722 | -
G3PATI17: isoheptadecanoyl-glycerol-3-phosphate O-acyltransferase | Glycerol 3-phosphate + fa11coa, Iso-C17:0 CoA Isoheptadecanoyl-CoA => 1-isoheptadecanoyl-sn-glycerol 3-phosphate (15-methyl-hexadecanoyl, iso-C17) + Coenzyme A | cytosol | 2.3.1.15 | ERR2221310.contigs.RAST.CDS.2862 and ERR2221310.contigs.RAST.CDS.943 | -
ACOAAGPATI17: isoheptadecanoyl-1-acylglycerol-3-phosphate O-acyltransferase | 1-isoheptadecanoyl-sn-glycerol 3-phosphate (15-methyl-hexadecanoyl, iso-C17) + fa11coa, Iso-C17:0 CoA Isoheptadecanoyl-CoA => Coenzyme A + 1,2-diisoheptadecanoyl-sn-glycerol 3-phosphate (15-methyl-hexadecanoyl, iso-C17) | cytosol | 2.3.1.51 | ERR2221310.contigs.RAST.CDS.2257 | -
DASYNI17: isoheptadecanoyl-phosphatidate cytidylyltransferase | CTP + proton + 1,2-diisoheptadecanoyl-sn-glycerol 3-phosphate (15-methyl-hexadecanoyl, iso-C17) => CDP-1,2-diisoheptadecanoylglycerol (15-methyl-hexadecanoyl, iso-C17) + Diphosphate | cytosol | 2.7.7.41 | ERR2221310.contigs.RAST.CDS.2368 | -
PGSAI17: isoheptadecanoyl-CDPdiacylglycerolsn-glycerol-3-phosphate 3-phosphatidyltransferase | CDP-1,2-diisoheptadecanoylglycerol (15-methyl-hexadecanoyl, iso-C17) + Glycerol 3-phosphate => CMP + proton + Phosphatidylglycerophosphate (15-methyl-hexadecanoyl, iso-C17) | cytosol | 2.7.8.5 | ERR2221310.contigs.RAST.CDS.2460 or ERR2221310.contigs.RAST.CDS.2722 | -
PGPPI17: isoheptadecanoyl-Phosphatidylglycerophosphate phosphohydrolase | Water + Phosphatidylglycerophosphate (15-methyl-hexadecanoyl, iso-C17) => Phosphatidylglycerol (15-methyl-hexadecanoyl, iso-C17) + hydrogenphosphate | cytosol | 3.1.3.27 | - | -
PSSAI17: isoheptadecanoyl-CDPdiacylglycerol-serine O-phosphatidyltransferase | CDP-1,2-diisoheptadecanoylglycerol (15-methyl-hexadecanoyl, iso-C17) + L-serine => CMP + proton + Phosphatidylserine (15-methyl-hexadecanoyl, iso-C17) | cytosol | 2.7.8.8 | - | -
PSDI17: isoheptadecanoyl-phosphatidylserine decarboxylase | proton + Phosphatidylserine (15-methyl-hexadecanoyl, iso-C17) => Carbon dioxide + Phosphatidylethanolamine (15-methyl-hexadecanoyl, iso-C17) | cytosol | 4.1.1.65 | - | -
G3PCT: glycerol-3-phosphate cytidylyltransferase | CTP + Glycerol 3-phosphate + proton => CDPglycerol + Diphosphate | cytosol | 2.7.7.39 | - | -
G3PD1: Glycerol-3-Phosphate Dehydrogenase (NAD) | Glycerol 3-phosphate + Nicotinamide adenine dinucleotide <=> Dihydroxyacetone phosphate + proton + Nicotinamide adenine dinucleotide - reduced | cytosol | 1.1.1.94 | ERR2221310.contigs.RAST.CDS.588 or ERR2221310.contigs.RAST.CDS.1036 | -
G3PD2: glycerol-3-phosphate dehydrogenase (NADP) | Glycerol 3-phosphate + Nicotinamide adenine dinucleotide phosphate => Dihydroxyacetone phosphate + proton + Nicotinamide adenine dinucleotide phosphate - reduced | cytosol | 1.1.1.94 | ERR2221310.contigs.RAST.CDS.1036 or ERR2221310.contigs.RAST.CDS.588 | -
G3PO: glycerol 3 phosphate oxidase | Glycerol 3-phosphate + O2 => Dihydroxyacetone phosphate + Hydrogen peroxide | cytosol | 1.1.3.21 | ERR2221310.contigs.RAST.CDS.2464 | -
PSSA180: Phosphatidylserine syntase (n-C18:0) | CDP-1,2-dioctadecanoylglycerol + L-serine => CMP + proton + phosphatidylserine (dioctadecanoyl, n-C18:0) | cytosol | 2.7.8.8 | - | -
PSD180: Phosphatidylserine decarboxylase (n-C18:0) | proton + phosphatidylserine (dioctadecanoyl, n-C18:0) => Carbon dioxide + phosphatidylethanolamine (dioctadecanoyl, n-C18:0) | cytosol | 4.1.1.65 | - | -
APAT: apolipoprotein N acyl transferase | Acetyl-CoA + Water + 2,3,4,5-Tetrahydrodipicolinate <=> N Acetyl L 2 amino 6 oxopimelate + Coenzyme A | cytosol | 2.3.1.- | ERR2221310.contigs.RAST.CDS.238 | -
DAGK120: diacylglycerol kinase (n-C12:0) | 1,2-Diacyl-sn-glycerol (didodecanoyl, n-C12:0) + ATP => ADP + proton + 1,2-didodecanoyl-sn-glycerol 3-phosphate | cytosol | 2.7.1.107 | ERR2221310.contigs.RAST.CDS.1943 | -
DAGK140: diacylglycerol kinase (n-C14:0) | 1,2-Diacyl-sn-glycerol (ditetradecanoyl, n-C14:0) + ATP => ADP + proton + 1,2-ditetradecanoyl-sn-glycerol 3-phosphate | cytosol | 2.7.1.107 | ERR2221310.contigs.RAST.CDS.1943 | -
DAGK141: diacylglycerol kinase (n-C14:1) | 1,2-Diacyl-sn-glycerol (ditetradec-7-enoyl, n-C14:1) + ATP => ADP + proton + 1,2-ditetradec-7-enoyl-sn-glycerol 3-phosphate | cytosol | 2.7.1.107 | ERR2221310.contigs.RAST.CDS.1943 | -
DAGK160: diacylglycerol kinase (n-C16:0) | 1,2-Diacyl-sn-glycerol (dihexadecanoyl, n-C16:0) + ATP => ADP + proton + 1,2-dihexadecanoyl-sn-glycerol 3-phosphate | cytosol | 2.7.1.107 | ERR2221310.contigs.RAST.CDS.1943 | -
DAGK161: diacylglycerol kinase (n-C16:1) | 1,2-Diacyl-sn-glycerol (dihexadec-9-enoyl, n-C16:1) + ATP => ADP + proton + 1,2-dihexadec-9-enoyl-sn-glycerol 3-phosphate | cytosol | 2.7.1.107 | ERR2221310.contigs.RAST.CDS.1943 | -
DAGK180: diacylglycerol kinase (n-C18:0) | 1,2-Diacyl-sn-glycerol (dioctadecanoyl, n-C18:0) + ATP => ADP + proton + 1,2-dioctadecanoyl-sn-glycerol 3-phosphate | cytosol | 2.7.1.107 | ERR2221310.contigs.RAST.CDS.1943 | -
DAGK181: diacylglycerol kinase (n-C18:1) | 1,2-Diacyl-sn-glycerol (dioctadec-11-enoyl, n-C18:1) + ATP => ADP + proton + 1,2-dioctadec-11-enoyl-sn-glycerol 3-phosphate | cytosol | 2.7.1.107 | ERR2221310.contigs.RAST.CDS.1943 | -
GPDDA1: Glycerophosphodiester Phosphodiesterase (Glycerophosphocholine) | sn-Glycero-3-phosphocholine + Water => Choline + Glycerol 3-phosphate + proton | cytosol | 3.1.4.2, 3.1.4.46 | ERR2221310.contigs.RAST.CDS.1330 or ERR2221310.contigs.RAST.CDS.42 | -
GPDDA2: Glycerophosphodiester phosphodiesterase (Glycerophosphoethanolamine) | sn-Glycero-3-phosphoethanolamine + Water => Ethanolamine + Glycerol 3-phosphate + proton | cytosol | 3.1.4.46 | ERR2221310.contigs.RAST.CDS.1330 or ERR2221310.contigs.RAST.CDS.42 | -
GPDDA4: Glycerophosphodiester phosphodiesterase (Glycerophosphoglycerol) | Glycerophosphoglycerol + Water => Glycerol 3-phosphate + Glycerol + proton | cytosol | 3.1.4.46 | ERR2221310.contigs.RAST.CDS.42 or ERR2221310.contigs.RAST.CDS.1330 | -
IAHDGK: anteisoheptadecanoyl-Diacylglycerol kinase | 1,2-Dianteisoheptadecanoyl-sn-glycerol + ATP => ADP + proton + 1,2-dianteisoheptadecanoyl-sn-glycerol 3-phosphate (14-methyl-hexadecanoyl, anteiso-C17) | cytosol | 2.7.1.107 | ERR2221310.contigs.RAST.CDS.1943 | -
IAPDGK: anteisopentadecanoyl-Diacylglycerol kinase | 1,2-Dianteisopentadecanoyl-sn-glycerol + ATP => ADP + proton + 1,2-dianteisopentadecanoyl-sn-glycerol 3-phosphate (12-methyl-tetradecanoyl, anteiso-C15) | cytosol | 2.7.1.107 | ERR2221310.contigs.RAST.CDS.1943 | -
IHDGK: isoheptadecanoyl-Diacylglycerol kinase | 1,2-Diisoheptadecanoyl-sn-glycerol + ATP => ADP + proton + 1,2-diisoheptadecanoyl-sn-glycerol 3-phosphate (15-methyl-hexadecanoyl, iso-C17) | cytosol | 2.7.1.107 | ERR2221310.contigs.RAST.CDS.1943 | -
IHXDGK: isohexadecanoyl-Diacylglycerol kinase | 1,2-Diisohexadecanoyl-sn-glycerol + ATP => ADP + proton + 1,2-diisohexadecanoyl-sn-glycerol 3-phosphate (14-methyl-pentadecanoyl, iso-C16) | cytosol | 2.7.1.107 | ERR2221310.contigs.RAST.CDS.1943 | -
IPDGK: isopentadecanoyl-Diacylglycerol kinase | 1,2-Diisopentadecanoyl-sn-glycerol + ATP => ADP + proton + 1,2-diisopentadecanoyl-sn-glycerol 3-phosphate (13-methyl-tetradecanoyl, iso-C15) | cytosol | 2.7.1.107 | ERR2221310.contigs.RAST.CDS.1943 | -
ITDGK: isotetradecanoyl-Diacylglycerol kinase | 1,2-Diisotetradecanoyl-sn-glycerol + ATP => ADP + proton + 1,2-diisotetradecanoyl-sn-glycerol 3-phosphate (12-methyl-tridecanoyl, iso-C14) | cytosol | 2.7.1.107 | ERR2221310.contigs.RAST.CDS.1943 | -

Genes: ERR2221310.contigs.RAST.CDS.2957, ERR2221310.contigs.RAST.CDS.2497, ERR2221310.contigs.RAST.CDS.2257, ERR2221310.contigs.RAST.CDS.238, ERR2221310.contigs.RAST.CDS.884, ERR2221310.contigs.RAST.CDS.1281, ERR2221310.contigs.RAST.CDS.1943, ERR2221310.contigs.RAST.CDS.2368, ERR2221310.contigs.RAST.CDS.2862, ERR2221310.contigs.RAST.CDS.943, ERR2221310.contigs.RAST.CDS.588, ERR2221310.contigs.RAST.CDS.1036, ERR2221310.contigs.RAST.CDS.2464, ERR2221310.contigs.RAST.CDS.2342, ERR2221310.contigs.RAST.CDS.2341, ERR2221310.contigs.RAST.CDS.1764, ERR2221310.contigs.RAST.CDS.2465, ERR2221310.contigs.RAST.CDS.1330, ERR2221310.contigs.RAST.CDS.42, ERR2221310.contigs.RAST.CDS.2722, ERR2221310.contigs.RAST.CDS.2460